Organism: Tarenaya hassleriana
Source: MapMan bin assignment (PLAZA 5.0)

Genes assigned to this bin (8):
THA.LOC104798648, THA.LOC104801599, THA.LOC104803389, THA.LOC104811163, THA.LOC104813204, THA.LOC104814138, THA.LOC104817665, THA.LOC104818849

MapMan bin: RNA processing > mRNA sequestration > mRNA-binding regulatory factor (RBP45/47)
Identifier: 16.8.4
Parent bin: RNA processing > mRNA sequestration
